Metabolic network rhea_BACSU of Bacillus subtilis (strain 168): one group of reactions.

- homocysteine desulfhydrase: L-homocysteine + H2O <=> hydrogen sulfide + 2-oxobutanoate + H(+) + NH4(+) [generic compartment 1]. Genes: mccB
- phosphosulfolactate synthase: (2R)-O-phospho-3-sulfolactate <=> H(+) + sulfite + phosphoenolpyruvate [generic compartment 1]. Genes: slpS
- S-ribosylhomocysteine lyase: (S)-4,5-dihydroxypentane-2,3-dione + L-homocysteine <=> S-(5-deoxy-D-ribos-5-yl)-L-homocysteine [generic compartment 1]. Genes: luxS
- cysteine-S-conjugate beta-lyase: pyruvate + a thiol + NH4(+) <=> an S-substituted L-cysteine + H2O [generic compartment 1]. Genes: patB or metC
- cysteine-S-conjugate beta-lyase: L-homocysteine + pyruvate + NH4(+) <=> L,L-cystathionine + H2O [generic compartment 1]. Genes: patB or metC
- cystathionine gamma-lyase: L,L-cystathionine + H2O <=> 2-oxobutanoate + NH4(+) + L-cysteine [generic compartment 1]. Genes: mccB

Group: Lyases: carbon-sulfur lyases (EC 4.4)
